Dusp15
Organism: Mus musculus (translated from human by orthology)
Evidence: text mining, prediction, high-throughput screens or automatic expansion of pathway diagrams; not curated as such by hand
Identifier: Q8R4V2
Protein name: Dual specificity protein phosphatase 15

Text-mined or predicted regulation:
Transcription factors without a cited paper, each regulates transcription of Dusp15: Ctcf, Egr1, Mitf, Prdm14, Tfap2c [PAZAR, DoRothEA confidence D]; Hnf4a [JASPAR, PAZAR, DoRothEA confidence C]